Organism: Rhodospirillum centenum SW. Proteins placed by automatic annotation (unreviewed entries).

Member: L-erythrulose-1-phosphate isomerase (EC 5.3.1.33). Genes: tpiA (RC1_0112, B6IQ25)
  L-erythrulose 1-phosphate = D-erythrulose 4-phosphate [RHEA:49588]

Pathway: erythritol degradation (carbohydrate metabolism) in Rhodospirillum centenum SW.
